Phenylalanine metabolism in Fusobacterium nucleatum subsp vincentii 3 1 36A2
Subsystem of AGORA2 Fusobacterium nucleatum subsp vincentii 3 1 36A2, a genome-scale metabolic model of Fusobacterium nucleatum subsp vincentii 3 1 36A2, version 2.01. It holds 10 reactions and 11 genes.

reaction | equation | compartment | EC | gene rule | PMID
3-deoxy-D-arabino-heptulosonate 7-phosphate synthetase | D-Erythrose 4-phosphate + H2O + Phosphoenolpyruvate -> 2-Dehydro-3-deoxy-D-arabino-heptonate 7-phosphate + phosphate | cytosol | 4.1.2.15 | 68766.4.peg.225 | -
3-dehydroquinate synthase | 2-Dehydro-3-deoxy-D-arabino-heptonate 7-phosphate -> 3-Dehydroquinate + phosphate | cytosol | 4.2.3.4 | 68766.4.peg.981 | -
3-dehydroquinate dehydratase, irreversible | 3-Dehydroquinate -> 3-Dehydroshikimate + H2O | cytosol | 4.2.1.10 | 68766.4.peg.2128 | -
shikimate dehydrogenase | 3-Dehydroshikimate + H+ + NADPH <-> NADP+ + Shikimate | cytosol | 1.1.1.25 | 68766.4.peg.2129 | -
shikimate kinase | ATP + Shikimate -> ADP + H+ + Shikimate 5-phosphate | cytosol | 2.7.1.71 | 469604.7.301_1.peg | -
3-phosphoshikimate 1-carboxyvinyltransferase | Phosphoenolpyruvate + Shikimate 5-phosphate <-> 5-O-(1-Carboxyvinyl)-3-phosphoshikimate + phosphate | cytosol | 2.5.1.19 | 469604.7.405.peg | -
chorismate synthase | 5-O-(1-Carboxyvinyl)-3-phosphoshikimate -> chorismate + phosphate | cytosol | 4.2.3.5 | 469604.7.406_9.peg | -
chorismate mutase | chorismate -> Prephenate | cytosol | 5.4.99.5 | 469604.7.1916_10.peg | -
L-arogenate:2-oxoglutarate aminotransferase | L-Arogenate + Oxaloacetate <-> L-aspartate + Prephenate | cytosol | 2.6.1.57 | 469604.7.1429_21.peg or 469604.7.1431_21.peg or 469604.7.913_16_21.peg or 469604.7.913_16_21.peg | -
Phenylalanine Transaminase | 2-Oxoglutarate + L-phenylalanine <-> L-glutamate + keto-phenylpyruvate | cytosol | 2.6.1.1, 2.6.1.42, 2.6.1.5, 2.6.1.57, 2.6.1.58, 2.6.1.9 | 469604.7.1429_21.peg or 469604.7.1431_21.peg or 469604.7.913_16_21.peg or 469604.7.913_16_21.peg | -

Genes: 469604.7.1916_10.peg, 469604.7.406_9.peg, 68766.4.peg.225, 68766.4.peg.981, 68766.4.peg.2128, 469604.7.1429_21.peg, 469604.7.1431_21.peg, 469604.7.913_16_21.peg, 469604.7.405.peg, 68766.4.peg.2129, 469604.7.301_1.peg